Pathway: Tyrosine metabolism - Streptomyces vinaceus
KEGG pathway svn00350
Organism: Streptomyces vinaceus (Prokaryotes > Bacteria > Actinomycetota > Streptomyces)
Derived from the reference map by orthology, which does not show that the pathway is active here.
Class: Metabolism > Amino acid metabolism

Tyrosine degradation, tyrosine => homogentisate (module M00044, partly present)
(1) L-Tyrosine <=> 3-(4-Hydroxyphenyl)pyruvate. L-Tyrosine + 2-Oxoglutarate <=> 3-(4-Hydroxyphenyl)pyruvate + L-Glutamate (R00734, EC 2.6.1.1, 2.6.1.9). Catalysed by aspartate aminotransferase: CP980_14020; aspartate aminotransferase: CP980_28850; histidinol-phosphate aminotransferase: hisC (CP980_17210), CP980_24605, CP980_25490.
(2) 3-(4-Hydroxyphenyl)pyruvate => Homogentisate. 3-(4-Hydroxyphenyl)pyruvate + Oxygen <=> Homogentisate + CO2 (R02521, EC 1.13.11.27). Catalysed by 4-hydroxyphenylpyruvate dioxygenase: hppD (CP980_20985).
(3) Homogentisate => 4-Maleylacetoacetate. Homogentisate + Oxygen <=> 4-Maleylacetoacetate (R02519, EC 1.13.11.5). Catalysed by homogentisate 1,2-dioxygenase: CP980_26190.
(4) 4-Maleylacetoacetate => 4-Fumarylacetoacetate. Reaction R03181. No gene is listed for this step.
(5) 4-Fumarylacetoacetate => Acetoacetate + Fumarate. Acetoacetate + Fumarate <=> 4-Fumarylacetoacetate + H2O (R01364, EC 3.7.1.2). Catalysed by fumarylacetoacetase: fahA (CP980_14275).

Further reactions
  L-Tyrosine => 3,4-Dihydroxy-L-phenylalanine. L-Tyrosine + Oxygen <=> 3,4-Dihydroxy-L-phenylalanine + H2O (R00731, EC 1.14.18.1). Catalysed by tyrosinase: CP980_03950, CP980_04030.
  5,6-Dihydroxyindole => Indole-5,6-quinone. 2 5,6-Dihydroxyindole + Oxygen <=> 2 Indole-5,6-quinone + 2 H2O (R04884, EC 1.14.18.1). Catalysed by tyrosinase: CP980_03950, CP980_04030.
  Tyramine => 4-Hydroxyphenylacetaldehyde. Tyramine + H2O + Oxygen <=> 4-Hydroxyphenylacetaldehyde + Ammonia + Hydrogen peroxide (R02382, EC 1.4.3.4). Catalysed by monoamine oxidase: CP980_34645.
  2,5-Dihydroxybenzoate => Maleylpyruvate. 2,5-Dihydroxybenzoate + Oxygen <=> Maleylpyruvate (R02656, EC 1.13.11.4). Catalysed by gentisate 1,2-dioxygenase: CP980_30485.
  Maleylpyruvate <=> 3-Fumarylpyruvate (R03868, EC 5.2.1.4). Catalysed by maleylpyruvate isomerase: CP980_25175.
  L-Tyrosine => Dopaquinone. 3,4-Dihydroxy-L-phenylalanine + L-Tyrosine + Oxygen <=> Dopaquinone + 3,4-Dihydroxy-L-phenylalanine + H2O (R02078, EC 1.14.18.1). Catalysed by tyrosinase: CP980_03950, CP980_04030.
  Succinate semialdehyde => Succinate. Succinate semialdehyde + NAD+ + H2O <=> Succinate + NADH + H+ (R00713, EC 1.2.1.16). Catalysed by succinate-semialdehyde dehydrogenase / glutarate-semialdehyde dehydrogenase: CP980_01950, CP980_13470.
  Succinate semialdehyde => Succinate. Succinate semialdehyde + NADP+ + H2O <=> Succinate + NADPH + H+ (R00714, EC 1.2.1.16, 1.2.1.79). Catalysed by succinate-semialdehyde dehydrogenase / glutarate-semialdehyde dehydrogenase: CP980_01950, CP980_13470.
  Dopamine => 3,4-Dihydroxyphenylacetaldehyde. Dopamine + H2O + Oxygen <=> 3,4-Dihydroxyphenylacetaldehyde + Ammonia + Hydrogen peroxide (R04300, EC 1.4.3.4). Catalysed by monoamine oxidase: CP980_34645.
  3-Methoxytyramine => 3-Methoxy-4-hydroxyphenylacetaldehyde. 3-Methoxytyramine + H2O + Oxygen <=> 3-Methoxy-4-hydroxyphenylacetaldehyde + Hydrogen peroxide + Ammonia (R04890, EC 1.4.3.4). Catalysed by monoamine oxidase: CP980_34645.
  L-Noradrenaline => 3,4-Dihydroxymandelaldehyde. L-Noradrenaline + H2O + Oxygen <=> 3,4-Dihydroxymandelaldehyde + Ammonia + Hydrogen peroxide (R02532, EC 1.4.3.4). Catalysed by monoamine oxidase: CP980_34645.
  L-Normetanephrine => 3-Methoxy-4-hydroxyphenylglycolaldehyde. L-Normetanephrine + H2O + Oxygen <=> 3-Methoxy-4-hydroxyphenylglycolaldehyde + Ammonia + Hydrogen peroxide (R04893, EC 1.4.3.4). Catalysed by monoamine oxidase: CP980_34645.
  L-Adrenaline => 3,4-Dihydroxymandelaldehyde. L-Adrenaline + H2O + Oxygen <=> 3,4-Dihydroxymandelaldehyde + Methylamine + Hydrogen peroxide (R02919, EC 1.4.3.4). Catalysed by monoamine oxidase: CP980_34645.
  L-Metanephrine => 3-Methoxy-4-hydroxyphenylglycolaldehyde. L-Metanephrine + H2O + Oxygen <=> 3-Methoxy-4-hydroxyphenylglycolaldehyde + Hydrogen peroxide + Methylamine (R04894, EC 1.4.3.4). Catalysed by monoamine oxidase: CP980_34645.
  3,4-Dihydroxyphenylethyleneglycol <=> 3,4-Dihydroxymandelaldehyde. 3,4-Dihydroxyphenylethyleneglycol + NAD+ <=> 3,4-Dihydroxymandelaldehyde + NADH + H+ (R04880, EC 1.1.1.1). Catalysed by S-(hydroxymethyl)glutathione dehydrogenase / alcohol dehydrogenase: CP980_23395, CP980_26230.
